Bile acid biosynthesis in Orycteropus afer afer

Class: Lipid metabolism. Proteins placed by automatic annotation (unreviewed entries).

Member: cholesterol 7alpha-monooxygenase (EC 1.14.14.23). Genes: LOC103195852 (A0A8B6ZPS0)
  cholesterol + reduced [NADPH--hemoprotein reductase] + O2 = 7alpha-hydroxycholesterol + oxidized [NADPH--hemoprotein reductase] + H2O + H(+) [RHEA:21812]
